Organism: Microbulbifer rhizosphaerae. Proteins placed by automatic annotation (unreviewed entries).

Sub-pathway: GDP-L-fucose from GDP-alpha-D-mannose
Step 2 of 2: GDP-L-fucose synthase (EC 1.1.1.271). Genes: fcl (FHS09_004032, A0A7W4ZC84)
  GDP-beta-L-fucose + NADP(+) = GDP-4-dehydro-alpha-D-rhamnose + NADPH + H(+) [RHEA:18885]

Pathway: GDP-L-fucose biosynthesis via de novo pathway (nucleotide-sugar biosynthesis) in Microbulbifer rhizosphaerae.
